Organism: Clostridium scatologenes. Proteins placed by automatic annotation (unreviewed entries).

Member: glucuronate isomerase (EC 5.3.1.12). Genes: uxaC (CSCA_0002, A0A0E3JY06), uxaC (CSCA_0489, A0A0E3JYR4)
  D-glucuronate = D-fructuronate [RHEA:13049]
  aldehydo-D-galacturonate = keto-D-tagaturonate [RHEA:27702]
Member: tagaturonate reductase (EC 1.1.1.58). Genes: uxaB (CSCA_0006, A0A0E3GPN5)
  D-altronate + NAD(+) = keto-D-tagaturonate + NADH + H(+) [RHEA:17813]
Member: mannonate dehydratase (EC 4.2.1.8). Genes: uxuA (CSCA_2071, A0A0E3GQU8), uxuA (CSCA_0488, A0A0E3M4M9)
  D-mannonate = 2-dehydro-3-deoxy-D-gluconate + H2O [RHEA:20097]

Pathway: pentose and glucuronate interconversion (carbohydrate metabolism) in Clostridium scatologenes.
